Organism: Quercus lobata
Source: MapMan bin assignment (PLAZA 5.0)

Nicotinamidase (6):
- LOC115979795 (nicotinamidase 2-like)
- LOC115967588 (nicotinamidase 1-like)
- LOC115984113 (nicotinamidase 3-like)
- QL05p044270
- NIC1 (nicotinamidase 1)
- LOC115979927 (nicotinamidase 2-like)

Nicotinate phosphoribosyltransferase (1):
LOC115994792

MapMan bin: Coenzyme metabolism > NAD/NADP biosynthesis > Preiss-Handler salvage pathway
Identifier: 7.9.2
Parent bin: Coenzyme metabolism > NAD/NADP biosynthesis
Child terms with annotated genes: Coenzyme metabolism > NAD/NADP biosynthesis > Preiss-Handler salvage pathway > nicotinamidase (NIC) (6); Coenzyme metabolism > NAD/NADP biosynthesis > Preiss-Handler salvage pathway > nicotinate phosphoribosyltransferase (NAPRT) (1)
